AGORA2 Lachnospiraceae nov ERR1203950: Nucleotide interconversion
Organism: Lachnospiraceae nov ERR1203950
39 reactions and 23 genes.
Reactions are grouped by the subsystem they have in other AGORA2 strains.

1. Adenylate Kinase, EC 2.7.4.3
   AMP + ATP <=> 2 ADP  (cytoplasm)
   Genes: ERR1203950.contigs.RAST.CDS.1662

2. ADPribose Diphosphatase, EC 3.6.1.13
   ADPribose + H2O => AMP + 2 H+ + alpha-D-Ribose 5-phosphate  (cytoplasm)
   Genes: ERR1203950.contigs.RAST.CDS.1023

3. Adenylosuccinate Synthase, EC 6.3.4.4
   L-aspartate + GTP + IMP => N6-(1,2-Dicarboxyethyl)-AMP + GDP + 2 H+ + phosphate  (cytoplasm)
   Genes: ERR1203950.contigs.RAST.CDS.1983

4. 3, 5-Bisphosphate Nucleotidase, EC 3.1.3.7, 3.1.3.97
   H2O + adenosine 3,5-bismonophosphate(4-) => AMP + phosphate  (cytoplasm)

5. ATPcytidine 5-Phosphotransferase, EC 2.7.1.213, 2.7.1.48
   ATP + Cytidine => ADP + CMP + H+  (cytoplasm)
   Genes: ERR1203950.contigs.RAST.CDS.1745 or ERR1203950.contigs.RAST.CDS.569

6. cytidine kinase (GTP), EC 2.7.1.213, 2.7.1.48
   Cytidine + GTP => CMP + GDP + H+  (cytoplasm)
   Genes: ERR1203950.contigs.RAST.CDS.1745 or ERR1203950.contigs.RAST.CDS.569

7. ITPcytidine 5-phosphotransferase, EC 2.7.4.14
   Cytidine + ITP(3-) => CMP + H+ + IDP(3-)  (cytoplasm)
   Genes: ERR1203950.contigs.RAST.CDS.28 or ERR1203950.contigs.RAST.CDS.2854 or ERR1203950.contigs.RAST.CDS.1723

8. Cytidylate Kinase (CMP), EC 2.7.4.14, 2.7.4.25
   ATP + CMP <=> ADP + CDP  (cytoplasm)
   Genes: ERR1203950.contigs.RAST.CDS.28 or ERR1203950.contigs.RAST.CDS.2854 or ERR1203950.contigs.RAST.CDS.1723

9. Nucleoside-Diphosphate Kinase (ATP:CDP), EC 2.7.4.6
   ATP + CDP <=> ADP + CTP  (cytoplasm)

10. ribonucleoside-triphosphate reductase (CTP), EC 1.17.4.2
   CTP + Reduced thioredoxin => dCTP + H2O + Oxidized thioredoxin  (cytoplasm)
   Genes: ERR1203950.contigs.RAST.CDS.2472 or ERR1203950.contigs.RAST.CDS.1241

11. Cytidylate Kinase (dCMP), EC 2.7.4.13, 2.7.4.14, 2.7.4.25
   ATP + dCMP <=> ADP + dCDP  (cytoplasm)
   Genes: ERR1203950.contigs.RAST.CDS.1723 or ERR1203950.contigs.RAST.CDS.28 or ERR1203950.contigs.RAST.CDS.2854

12. Deoxyadenosine Deaminase, EC 3.5.4.4
   2-deoxyadenosine + H2O + H+ => Deoxyinosine + Ammonium  (cytoplasm)
   Genes: ERR1203950.contigs.RAST.CDS.2493

13. Deoxyguanylate Kinase (dGMP:ATP), EC 2.7.4.12, 2.7.4.13, 2.7.4.8
   ATP + dGMP <=> ADP + dGDP  (cytoplasm)
   Genes: ERR1203950.contigs.RAST.CDS.1506 or ERR1203950.contigs.RAST.CDS.2921

14. Deoxyuridine Phosphorylase, EC 2.4.2.1, 2.4.2.2, 2.4.2.3, 2.4.2.4
   Deoxyuridine + phosphate <=> 2-Deoxy-D-ribose 1-phosphate + uracil  (cytoplasm)
   Genes: ERR1203950.contigs.RAST.CDS.2202

15. Guanosine ribohydrolase, EC 3.2.2.1
   Guanosine + H2O => Guanine + D-ribose  (cytoplasm)
   Genes: ERR1203950.contigs.RAST.CDS.140

16. IMP Dehydrogenase, EC 1.1.1.205
   H2O + IMP + NAD+ => H+ + NADH + Xanthosine 5-phosphate  (cytoplasm)
   Genes: ERR1203950.contigs.RAST.CDS.1753 or ERR1203950.contigs.RAST.CDS.1213

17. GMP Synthase, EC 6.3.5.2
   ATP + L-glutamine + H2O + Xanthosine 5-phosphate => AMP + L-glutamate + GMP + 2 H+ + Diphosphate  (cytoplasm)
   Genes: ERR1203950.contigs.RAST.CDS.1430

18. Guanylate Kinase (GMP:ATP), EC 2.7.4.8
   ATP + GMP <=> ADP + GDP  (cytoplasm)
   Genes: ERR1203950.contigs.RAST.CDS.1506 or ERR1203950.contigs.RAST.CDS.2921

19. guanylate kinase (GMPdATP), EC 2.7.4.8
   dATP + GMP <=> dADP + GDP  (cytoplasm)
   Genes: ERR1203950.contigs.RAST.CDS.2921 or ERR1203950.contigs.RAST.CDS.1506

20. ATP:AMP Phosphotransferase Ec:2.7.4.11
   ATP + dAMP(2-) <=> ADP + dADP  (cytoplasm)
   Genes: ERR1203950.contigs.RAST.CDS.1662

21. Inosine hydrolase, EC 3.2.2.8
   H2O + Inosine => Hypoxanthine + D-ribose  (cytoplasm)
   Genes: ERR1203950.contigs.RAST.CDS.140

22. Nucleoside-Diphosphate Kinase (ATP:GDP), EC 2.7.4.6
   ATP + GDP <=> ADP + GTP  (cytoplasm)

23. Nucleoside-Diphosphate Kinase (ATP:UDP), EC 2.7.4.6
   ATP + UDP <=> ADP + UTP  (cytoplasm)

24. CTP Synthase (NH3), EC 6.3.4.2
   ATP + Ammonium + UTP => ADP + CTP + 2 H+ + phosphate  (cytoplasm)
   Genes: ERR1203950.contigs.RAST.CDS.1990

25. UTPcytidine 5-phosphotransferase, EC 2.7.1.48
   Cytidine + UTP => CMP + H+ + UDP  (cytoplasm)
   Genes: ERR1203950.contigs.RAST.CDS.1745 or ERR1203950.contigs.RAST.CDS.569

26. ribonucleoside-triphosphate reductase (UTP), EC 1.17.4.2
   Reduced thioredoxin + UTP => dUTP + H2O + Oxidized thioredoxin  (cytoplasm)
   Genes: ERR1203950.contigs.RAST.CDS.1241 or ERR1203950.contigs.RAST.CDS.2472

27. guanosine-3,5-bis(diphosphate) 3-diphosphatase, EC 3.1.7.2
   H2O + Guanosine 3,5-bis(diphosphate) => GDP + Diphosphate  (cytoplasm)
   Genes: ERR1203950.contigs.RAST.CDS.2427

28. Purine-Nucleoside Phosphorylase (Adenosine), EC 2.4.2.1
   Adenosine + phosphate <=> Adenine + alpha-D-Ribose 1-phosphate  (cytoplasm)
   Genes: ERR1203950.contigs.RAST.CDS.2202

29. adenine deaminase, EC 3.5.4.2
   Adenine + H2O + H+ => Hypoxanthine + Ammonium  (cytoplasm)
   Genes: ERR1203950.contigs.RAST.CDS.2955

30. Purine-Nucleoside Phosphorylase (Xanthosine), EC 2.4.2.-, 2.4.2.1
   phosphate + xanthosine <=> alpha-D-Ribose 1-phosphate + Xanthine  (cytoplasm)
   Genes: ERR1203950.contigs.RAST.CDS.2202

31. ribonucleoside-triphosphate reductase (ATP), EC 1.17.4.2
   ATP + Reduced thioredoxin => dATP + H2O + Oxidized thioredoxin  (cytoplasm)
   Genes: ERR1203950.contigs.RAST.CDS.1241 or ERR1203950.contigs.RAST.CDS.2472

32. ribonucleoside-triphosphate reductase (GTP), EC 1.17.4.2
   GTP + Reduced thioredoxin => dGTP + H2O + Oxidized thioredoxin  (cytoplasm)
   Genes: ERR1203950.contigs.RAST.CDS.2472 or ERR1203950.contigs.RAST.CDS.1241

33. Nucleoside triphosphate tripolyhydrolase, EC 3.1.5.1
   dGTP + H2O => Deoxyguanosine + triphosphate(5-)  (cytoplasm)
   Genes: ERR1203950.contigs.RAST.CDS.564

34. adenylate kinase (Inorganic triphosphate), EC 2.7.4.3
   AMP + triphosphate(5-) <=> ADP + Diphosphate  (cytoplasm)
   Genes: ERR1203950.contigs.RAST.CDS.1662

35. Thymidylate Synthase, EC 2.1.1.45
   dUMP + 5,10-Methylenetetrahydrofolate => 7,8-Dihydrofolate + dTMP  (cytoplasm)
   Genes: ERR1203950.contigs.RAST.CDS.1963

36. DTMP Kinase, EC 2.7.4.12, 2.7.4.13, 2.7.4.9
   ATP + dTMP => ADP + dTDP  (cytoplasm)

37. Nucleoside-Diphosphate Kinase (ATP:dTDP), EC 2.7.4.6
   ATP + dTDP <=> ADP + dTTP  (cytoplasm)

38. UMP Kinase, EC 2.7.4.14, 2.7.4.22, 2.7.4.4
   ATP + UMP <=> ADP + UDP  (cytoplasm)

39. Xanthosine hydrolase, EC 3.2.2.8
   H2O + xanthosine => D-ribose + Xanthine  (cytoplasm)
   Genes: ERR1203950.contigs.RAST.CDS.140